L-serine biosynthesis in Clarias magur

Class: Amino-acid biosynthesis. Proteins placed by automatic annotation (unreviewed entries).

Sub-pathway: L-serine from 3-phospho-D-glycerate
Step 1 of 3: phosphoglycerate dehydrogenase (EC 1.1.1.95). Genes: phgdh (DAT39_015330, A0A8J4TQG6)
  (2R)-3-phosphoglycerate + NAD(+) = 3-phosphooxypyruvate + NADH + H(+) [RHEA:12641]
Step 2 of 3: phosphoserine transaminase (EC 2.6.1.52). Genes: psat1 (DAT39_005484, A0A8J4TVS3), psat1 (DAT39_005487, A0A8J4UR15)
  O-phospho-L-serine + 2-oxoglutarate = 3-phosphooxypyruvate + L-glutamate [RHEA:14329]
Step 3 of 3: phosphoserine phosphatase (EC 3.1.3.3). Genes: phkg1a (DAT39_014986, A0A8J4UHD5)
  O-phospho-D-serine + H2O = D-serine + phosphate [RHEA:24873]
  O-phospho-L-serine + H2O = L-serine + phosphate [RHEA:21208]
